# D-Amino acid metabolism - Mauremys reevesii (Reeves's turtle)
KEGG pathway mrv00470
Organism: Mauremys reevesii (Reeves's turtle) (Eukaryotes > Animals > Reptiles > Testudines)
Genes are placed on KEGG's reference pathway by orthology. The organism may not use every step.
Class: Metabolism > Metabolism of other amino acids

Reactions
  cis-4-Hydroxy-D-proline => 1-Pyrroline-4-hydroxy-2-carboxylate. cis-4-Hydroxy-D-proline + Oxygen <=> 1-Pyrroline-4-hydroxy-2-carboxylate + Hydrogen peroxide (R04221, EC 1.4.3.3). Catalysed by D-amino-acid oxidase: DAO (120386018).
  D-Ornithine => 5-Amino-2-oxopentanoic acid. D-Ornithine + H2O + Oxygen <=> 5-Amino-2-oxopentanoic acid + Ammonia + Hydrogen peroxide (R02457, EC 1.4.3.3). Catalysed by D-amino-acid oxidase: DAO.
  D-Arginine => 5-Guanidino-2-oxopentanoate. D-Arginine + H2O + Oxygen <=> 5-Guanidino-2-oxopentanoate + Ammonia + Hydrogen peroxide (R02923, EC 1.4.3.3). Catalysed by D-amino-acid oxidase: DAO.
  D-Aspartate => Oxaloacetate. D-Aspartate + H2O + Oxygen <=> Oxaloacetate + Ammonia + Hydrogen peroxide (R00359, EC 1.4.3.1). Catalysed by D-aspartate oxidase: DDO (120402427).
  D-Glutamine => D-Glutamate. D-Glutamine + H2O <=> D-Glutamate + Ammonia (R01579, EC 3.5.1.2). Catalysed by glutaminase: GLS (120374386).
  D-Glutamate => 5-Oxo-D-proline. D-Glutamate <=> 5-Oxo-D-proline + H2O (R01583, EC 4.2.1.48). Catalysed by D-glutamate cyclase: DGLUCY (120403369).
  L-Serine <=> D-Serine (R00589, EC 5.1.1.18). Catalysed by serine racemase: SRR (120387501).
  D-Proline => 1-Pyrroline-2-carboxylate. D-Proline + Oxygen <=> 1-Pyrroline-2-carboxylate + Hydrogen peroxide (R02894, EC 1.4.3.3). Catalysed by D-amino-acid oxidase: DAO.
